Organism: Capnocytophaga canis. Proteins placed by automatic annotation (unreviewed entries).

Sub-pathway: GMP from XMP (L-Gln route)
Step 1 of 1: GMP synthase (glutamine-hydrolyzing) (EC 6.3.5.2). Genes: guaA (CCAND38_910009, A0A0B7IIG9)
  XMP + L-glutamine + ATP + H2O = GMP + L-glutamate + AMP + diphosphate + 2 H(+) [RHEA:11680]

Pathway: GMP biosynthesis (purine metabolism) in Capnocytophaga canis.
